One subsystem of AGORA2 Peptoniphilus phoceensis SIT15, a genome-scale metabolic model of Peptoniphilus phoceensis SIT15, version 2.01: 5 reactions and 2 genes.
Reactions are grouped by the subsystem they have in other AGORA2 strains.

reaction | equation | compartment | EC | gene rule | PMID
4-Hydroxy-L-threonine synthase | H2O + O-Phospho-4-hydroxy-L-threonine → 4-Hydroxy-L-threonine + phosphate | cytoplasm | 4.2.3.1 | BN3657_RS01765 | -
Pyridoxine 5-Phosphate Oxidase | O2 + Pyridoxine 5-phosphate → Hydrogen peroxide + Pyridoxal 5-phosphate | cytoplasm | 1.4.3.5 | BN3657_RS02095 | -
pyridoxine 5-phosphate oxidase (anaerboic | NAD+ + Pyridoxine 5-phosphate → H+ + NADH + Pyridoxal 5-phosphate | cytoplasm | 1.4.3.5 | - | -
Pyridoxamine 5-Phosphate Oxidase | H2O + O2 + Pyridoxamine 5-phosphate → Hydrogen peroxide + Ammonium + Pyridoxal 5-phosphate | cytoplasm | 1.4.3.5 | BN3657_RS02095 | -
Pyridoxal Kinase | ATP + Pyridoxal → ADP + H+ + Pyridoxal 5-phosphate | cytoplasm | 2.7.1.35 | - | -

Genes: BN3657_RS01765, BN3657_RS02095

Subsystem: Vitamin B6 metabolism